Methane metabolism - Corynebacterium jeddahense
KEGG pathway cjh00680
Organism: Corynebacterium jeddahense (Prokaryotes > Bacteria > Actinomycetota > Corynebacterium)
Projected from a reference pathway through KEGG orthologs, so not all of it need apply to this organism.
Only part of this genome's gene assignments is listed here.
Class: Metabolism > Energy metabolism

[Formaldehyde assimilation, xylulose monophosphate pathway (module M00344, partly present)]
Step 1: Formaldehyde => Glycerone. Reaction R01440.
Step 2: Glycerone => Glycerone phosphate. ATP + Glycerone <=> ADP + Glycerone phosphate (R01011, EC 2.7.1.29). Catalysed by triose/dihydroxyacetone kinase / FAD-AMP lyase (cyclizing): dhaK (CJEDD_08450).
Step 3: Glycerone phosphate <=> D-Fructose 1,6-bisphosphate. D-Fructose 1,6-bisphosphate <=> Glycerone phosphate + D-Glyceraldehyde 3-phosphate (R01068, EC 4.1.2.13). Catalysed by fructose-bisphosphate aldolase, class II: fba (CJEDD_10720).
Step 4: D-Fructose 1,6-bisphosphate => D-Fructose 6-phosphate. D-Fructose 1,6-bisphosphate + H2O <=> D-Fructose 6-phosphate + Orthophosphate (R00762, EC 3.1.3.11). Catalysed by fructose-1,6-bisphosphatase II: glpX (CJEDD_04280).

[Serine biosynthesis, glycerate-3P => serine (module M00020, partly present)]
Step 1: 3-Phospho-D-glycerate => 3-Phosphonooxypyruvate. 3-Phospho-D-glycerate + NAD+ <=> 3-Phosphonooxypyruvate + NADH + H+ (R01513, EC 1.1.1.95). Catalysed by D-3-phosphoglycerate dehydrogenase / 2-oxoglutarate reductase: serA (CJEDD_05745).
Step 2: 3-Phosphonooxypyruvate => O-Phospho-L-serine. O-Phospho-L-serine + 2-Oxoglutarate <=> 3-Phosphonooxypyruvate + L-Glutamate (R04173, EC 2.6.1.52). Catalysed by phosphoserine aminotransferase: serC (CJEDD_03400).
Step 3: O-Phospho-L-serine => L-Serine. Reaction R00582.

[Further reactions]
  Glycine => L-Serine. 5,10-Methylenetetrahydrofolate + Glycine + H2O <=> Tetrahydrofolate + L-Serine (R00945, EC 2.1.2.1). Catalysed by glycine hydroxymethyltransferase: glyA1 (CJEDD_04235).
  2-Phospho-D-glycerate <=> Phosphoenolpyruvate. 2-Phospho-D-glycerate <=> Phosphoenolpyruvate + H2O (R00658, EC 4.2.1.11). Catalysed by enolase 1/2/3: eno (CJEDD_08975).
  Oxaloacetate => (S)-Malate. (S)-Malate + NAD+ <=> Oxaloacetate + NADH + H+ (R00342, EC 1.1.1.37). Catalysed by malate dehydrogenase: mdh (CJEDD_09400).
  Acetate <=> Acetyl phosphate. ATP + Acetate <=> ADP + Acetyl phosphate (R00315, EC 2.7.2.1). Catalysed by acetate kinase: ackA (CJEDD_10660).
  Acetyl phosphate <=> Acetyl-CoA. Acetyl-CoA + Orthophosphate <=> CoA + Acetyl phosphate (R00230, EC 2.3.1.8). Catalysed by phosphate acetyltransferase: pta (CJEDD_10665).
  (2R)-3-Sulfolactate => 3-Sulfopyruvate. (2R)-3-Sulfolactate + NAD+ <=> 3-Sulfopyruvate + NADH + H+ (R07136, EC 1.1.1.37). Catalysed by malate dehydrogenase: mdh.
  D-Fructose 6-phosphate => D-Fructose 1,6-bisphosphate. ATP + D-Fructose 6-phosphate <=> ADP + D-Fructose 1,6-bisphosphate (R00756, EC 2.7.1.11). Catalysed by ATP-dependent phosphofructokinase / diphosphate-dependent phosphofructokinase: pfkA (CJEDD_05665).
  L-Serine => 5,10-Methylenetetrahydromethanopterin. L-Serine + 5,6,7,8-Tetrahydromethanopterin <=> 5,10-Methylenetetrahydromethanopterin + Glycine + H2O (R09099, EC 2.1.2.1). Catalysed by glycine hydroxymethyltransferase: glyA1.
  2-Phospho-D-glycerate <=> 3-Phospho-D-glycerate (R01518, EC 5.4.2.11). Catalysed by 2,3-bisphosphoglycerate-dependent phosphoglycerate mutase: gpmA (CJEDD_01390).
